Pyrimidine catabolism in Propionispira raffinosivorans DSM 20765
Subsystem of EMBL GEMs Propionispira raffinosivorans DSM 20765, a genome-scale metabolic model of Propionispira raffinosivorans DSM 20765. It holds 3 reactions and 2 genes.
The model file names no subsystems; reactions are grouped by the subsystem or pathway that their identifiers have in BiGG, VMH, KEGG or MetaCyc, so a group may be only a fragment of its pathway.

1. Dihydropyrimidinase (5,6-dihydrouracil) (DHPM1), EC 3.5.2.2
   5,6-dihydrouracil + H2O => H+ + N-Carbamoyl-beta-alanine  (cytosol)

2. B-ureidopropionase (UPPN), EC 3.5.1.6
   2 H+ + H2O + N-Carbamoyl-beta-alanine => Beta-Alanine + CO2 + Ammonium  (cytosol)
   Genes: WP_019553891.1

3. Dihydrouracil dehydrogenase (NADP) (DURAD), EC 1.3.1.2
   5,6-dihydrouracil + NADP+ <=> H+ + NADPH + Uracil  (cytosol)
   Genes: WP_019555011.1